# RNA biosynthesis > organelle machinery > RNA polymerase activities > plastid-encoded RNA polymerase (PEP) complex > essential co-factor components > component PAP10/TrxZ

Organism: Anthoceros agrestis
Source: MapMan bin assignment (PLAZA 5.0)

Genes assigned to this bin (1):
- AagrBONN_evm.TU.Sc2ySwM_117.3107

Identifier: 15.6.1.2.2.10
Parent bin: RNA biosynthesis > organelle machinery > RNA polymerase activities > plastid-encoded RNA polymerase (PEP) complex > essential co-factor components
